Pathway: Sesquiterpenoid and triterpenoid biosynthesis - Halocella sp. SP3-1
KEGG pathway hals00909
Organism: Halocella sp. SP3-1 (Prokaryotes > Bacteria > Clostridia > Halocella)
Derived from the reference map by orthology, which does not show that the pathway is active here.
Class: Metabolism > Metabolism of terpenoids and polyketides

Sesquiterpenoids (C15 terpenoids) are a group of terpenoids consisting of three isoprene units. They are derive from farnesyl diphosphate (FPP) and can be cyclized to produce various skeletal structures. Sesquiterpenoid biosynthesis begins with the loss of diphosphate from FPP under the action of sesquiterpene synthesis enzymes, generating an allylic cation that is highly susceptible to intramolecular attacks. Cyclization of the farnesyl cation may take place onto either of the remaining double bonds with the result that 6-, 10-, or 11-membered rings may be formed. Many sesquiterpenoids have been isolated from plants, fungi, marine organisms, and Streptomyces species. This map shows a few examples of acyclic and cyclic sesquiterpenoids.

Reactions:
  trans,trans-Farnesyl diphosphate => Presqualene diphosphate. 2 trans,trans-Farnesyl diphosphate <=> Diphosphate + Presqualene diphosphate (R00702, EC 2.5.1.21). Catalysed by farnesyl-diphosphate farnesyltransferase: D7D81_05700.
  Presqualene diphosphate => Squalene. Presqualene diphosphate + NADPH + H+ <=> Diphosphate + Squalene + NADP+ (R02872, EC 2.5.1.21). Catalysed by farnesyl-diphosphate farnesyltransferase: D7D81_05700.
